EMBL GEMs Rhodococcus yunnanensis NBRC 103083: Glutamate metabolism
Organism: Rhodococcus yunnanensis NBRC 103083
5 reactions and 6 genes.
The model file names no subsystems; reactions are grouped by the subsystem or pathway that their identifiers have in BiGG, VMH, KEGG or MetaCyc, so a group may be only a fragment of its pathway.

- ATP + L-Glutamate + Ammonium => ADP + L-Glutamine + H+ + Phosphate in the cytosol. Glutamine synthetase (EC 6.3.1.2), encoded by WP_072805950.1.
- L-Glutamine + H2O => L-Glutamate + Ammonium in the cytosol. Glutaminase (EC 6.3.5.5), encoded by WP_072801972.1.
- L-Glutamate + H+ => 4-Aminobutanoate + CO2 in the cytosol. Glutamate Decarboxylase (EC 4.1.1.15), encoded by WP_084727490.1.
- L-Glutamate + H2O + NAD+ => 2-Oxoglutarate + H+ + NADH + Ammonium in the cytosol. Glutamate dehydrogenase  NAD (EC 1.4.1.4), encoded by WP_072802524.1.
- 2-Oxoglutarate + L-Glutamine + H+ + NADPH => 2 L-Glutamate + NADP+ in the cytosol. Glutamate synthase (NADPH) (EC 1.4.1.13), encoded by WP_072805780.1 and WP_072805781.1.